L-valine biosynthesis in Serratia oryzae

Class: Amino-acid biosynthesis. Proteins placed by automatic annotation (unreviewed entries).

Sub-pathway: L-valine from pyruvate
Step 1 of 4: acetolactate synthase (EC 2.2.1.6). Genes: BMI79_15515 (A0A1S8CG02), BMI79_12570 (A0A1S8CI63), BMI79_12575 (A0A1S8CI75), BMI79_12505 (A0A1S8CIP1), BMI79_12500 (A0A1S8CJP2)
  2 pyruvate + H(+) = (2S)-2-acetolactate + CO2 [RHEA:25249]
Step 2 of 4: ketol-acid reductoisomerase (NADP(+)) (EC 1.1.1.86); ketol-acid reductoisomerase [NAD(P)(+)] (EC 1.1.1.383). Genes: ilvC (BMI79_15550, A0A1S8CH63)
  (2R)-2,3-dihydroxy-3-methylbutanoate + NADP(+) = (2S)-2-acetolactate + NADPH + H(+) [RHEA:22068]
  (2R,3R)-2,3-dihydroxy-3-methylpentanoate + NADP(+) = (S)-2-ethyl-2-hydroxy-3-oxobutanoate + NADPH + H(+) [RHEA:13493]
Step 3 of 4: dihydroxy-acid dehydratase (EC 4.2.1.9). Genes: ilvD (BMI79_15530, A0A1S8CG41)
  (2R,3R)-2,3-dihydroxy-3-methylpentanoate = (S)-3-methyl-2-oxopentanoate + H2O [RHEA:27694]
  (2R)-2,3-dihydroxy-3-methylbutanoate = 3-methyl-2-oxobutanoate + H2O [RHEA:24809]
Step 4 of 4: branched-chain-amino-acid transaminase (EC 2.6.1.42). Genes: ilvE (BMI79_15525, A0A1S8CI82)
  L-valine + 2-oxoglutarate = 3-methyl-2-oxobutanoate + L-glutamate [RHEA:24813]
  L-leucine + 2-oxoglutarate = 4-methyl-2-oxopentanoate + L-glutamate [RHEA:18321]
  L-isoleucine + 2-oxoglutarate = (S)-3-methyl-2-oxopentanoate + L-glutamate [RHEA:24801]
